Organism: Oryza alta
Source: MapMan bin assignment (PLAZA 5.0)

Genes assigned to this bin (2):
- GWHGAZTO001631
- GWHGAZTO023201

MapMan bin: RNA processing > pre-mRNA splicing > U2-type-intron-specific major spliceosome > U2 small nuclear ribonucleoprotein particle (snRNP) > pre-mRNA splicing factor (SPF31)
Identifier: 16.2.1.2.7
Parent bin: RNA processing > pre-mRNA splicing > U2-type-intron-specific major spliceosome > U2 small nuclear ribonucleoprotein particle (snRNP)
